# Fructose and mannose metabolism - Glarea lozoyensis
KEGG pathway glz00051
Organism: Glarea lozoyensis (Eukaryotes > Fungi > Ascomycetes > Leotiomycetes)
Genes are placed on KEGG's reference pathway by orthology. The organism may not use every step.
Class: Metabolism > Carbohydrate metabolism

## GDP-Man biosynthesis, Man => GDP-Man (module M01015, complete in this genome)
(1) D-Mannose => D-Mannose 6-phosphate. ATP + D-Mannose <=> ADP + D-Mannose 6-phosphate (R01326, EC 2.7.1.1). Catalysed by hexokinase: GLAREA_00039, GLAREA_02282, GLAREA_02311, GLAREA_02375.
(2) D-Mannose 6-phosphate <=> D-Mannose 1-phosphate (R01818, EC 5.4.2.8). Catalysed by phosphomannomutase: GLAREA_11224.
(3) D-Mannose 1-phosphate => GDP-mannose. GTP + D-Mannose 1-phosphate <=> Diphosphate + GDP-mannose (R00885, EC 2.7.7.13). Catalysed by mannose-1-phosphate guanylyltransferase: GLAREA_01650, GLAREA_02941.

## Further reactions
- D-Fructose 6-phosphate <=> D-Mannose 6-phosphate. D-Mannose 6-phosphate <=> D-Fructose 6-phosphate (R00772, EC 5.3.1.8). Catalysed by mannose-6-phosphate isomerase: GLAREA_03169, GLAREA_03205.
- D-Fructose => D-Fructose 6-phosphate. ATP + D-Fructose <=> ADP + D-Fructose 6-phosphate (R00760, EC 2.7.1.1). Catalysed by hexokinase: GLAREA_00039, GLAREA_02282, GLAREA_02311, GLAREA_02375.
- D-Fructose 6-phosphate => D-Fructose 1,6-bisphosphate. ATP + D-Fructose 6-phosphate <=> ADP + D-Fructose 1,6-bisphosphate (R00756, EC 2.7.1.11). Catalysed by 6-phosphofructokinase 1: GLAREA_02833.
- D-Fructose 1,6-bisphosphate => D-Fructose 6-phosphate. D-Fructose 1,6-bisphosphate + H2O <=> D-Fructose 6-phosphate + Orthophosphate (R00762, EC 3.1.3.11). Catalysed by fructose-1,6-bisphosphatase I: GLAREA_05945.
- D-Fructose 1,6-bisphosphate <=> D-Glyceraldehyde 3-phosphate. D-Fructose 1,6-bisphosphate <=> Glycerone phosphate + D-Glyceraldehyde 3-phosphate (R01068, EC 4.1.2.13). Catalysed by fructose-bisphosphate aldolase, class II: GLAREA_06008, GLAREA_11810.
- D-Glyceraldehyde 3-phosphate <=> Glycerone phosphate (R01015, EC 5.3.1.1). Catalysed by triosephosphate isomerase (TIM): GLAREA_03084.
- D-Fructose 6-phosphate => beta-D-Fructose 2,6-bisphosphate. ATP + D-Fructose 6-phosphate <=> ADP + beta-D-Fructose 2,6-bisphosphate (R13202, EC 2.7.1.105). Catalysed by 6-phosphofructo-2-kinase: GLAREA_03828.
- beta-D-Fructose 2,6-bisphosphate => D-Fructose 6-phosphate. beta-D-Fructose 2,6-bisphosphate + H2O <=> D-Fructose 6-phosphate + Orthophosphate (R00763, EC 3.1.3.46). Catalysed by 6-phosphofructo-2-kinase / fructose-2,6-biphosphatase 2: GLAREA_03574; 6-phosphofructo-2-kinase / fructose-2,6-biphosphatase 4: GLAREA_07117.
- D-Fructose 1-phosphate <=> Glycerone phosphate + D-Glyceraldehyde (R02568, EC 4.1.2.13). Catalysed by fructose-bisphosphate aldolase, class II: GLAREA_06008, GLAREA_11810.
- D-Glyceraldehyde => D-Glyceraldehyde 3-phosphate. ATP + D-Glyceraldehyde <=> ADP + D-Glyceraldehyde 3-phosphate (R01059, EC 2.7.1.28). Catalysed by triose/dihydroxyacetone kinase / FAD-AMP lyase (cyclizing): GLAREA_02829, GLAREA_06224.
- 1,4-beta-D-Mannan => D-Mannose. 1,4-beta-D-Mannan + (n-1) H2O <=> n D-Mannose (R01332, EC 3.2.1.78). Catalysed by mannan endo-1,4-beta-mannosidase: GLAREA_09965; mannan endo-1,4-beta-mannosidase: GLAREA_02348, GLAREA_04608.
- L-Rhamnofuranose => L-Rhamnono-1,4-lactone. L-Rhamnofuranose + NAD+ <=> L-Rhamnono-1,4-lactone + NADH + H+ (R03942, EC 1.1.1.173). Catalysed by L-rhamnose 1-dehydrogenase: GLAREA_03301.
- L-Rhamnono-1,4-lactone => L-Rhamnonate. L-Rhamnono-1,4-lactone + H2O <=> L-Rhamnonate (R03772, EC 3.1.1.65). Catalysed by L-rhamnono-1,4-lactonase: GLAREA_03430.
- L-Rhamnonate => 2-Dehydro-3-deoxy-L-rhamnonate. L-Rhamnonate <=> 2-Dehydro-3-deoxy-L-rhamnonate + H2O (R03774, EC 4.2.1.90). Catalysed by L-rhamnonate dehydratase: GLAREA_03300.
- 2-Dehydro-3-deoxy-L-rhamnonate => (S)-Lactaldehyde. 2-Dehydro-3-deoxy-L-rhamnonate <=> (S)-Lactaldehyde + Pyruvate (R02261, EC 4.1.2.53). Catalysed by 2-keto-3-deoxy-L-rhamnonate aldolase: GLAREA_03429.
- ADP-mannose => D-Mannose 1-phosphate. ADP-mannose + H2O <=> AMP + D-Mannose 1-phosphate (R02677, EC 3.6.1.21). Catalysed by ADP-sugar diphosphatase: GLAREA_02824, GLAREA_03588.
- D-Sorbitol <=> D-Fructose. D-Sorbitol + NAD+ <=> D-Fructose + NADH + H+ (R00875, EC 1.1.1.14). Catalysed by L-iditol 2-dehydrogenase: GLAREA_00294, GLAREA_10452, GLAREA_11665.
- D-Allose 6-phosphate <=> D-Allulose 6-phosphate (R09030, EC 5.3.1.6). Catalysed by ribose 5-phosphate isomerase B: GLAREA_04132.
- L-Sorbose => D-Sorbitol. D-Sorbitol + NADP+ <=> L-Sorbose + NADPH + H+ (R07346, EC 1.1.1.289). Catalysed by sorbose reductase: GLAREA_05217.
- L-Rhamnose => L-Rhamnono-1,4-lactone. L-Rhamnose + NADP+ <=> L-Rhamnono-1,4-lactone + NADPH + H+ (R10788, EC 1.1.1.377, 1.1.1.378). Catalysed by L-rhamnose 1-dehydrogenase: GLAREA_03301.
- L-Rhamnose => L-Rhamnono-1,4-lactone. L-Rhamnose + NAD+ <=> L-Rhamnono-1,4-lactone + NADH + H+ (R10995, EC 1.1.1.378). Catalysed by L-rhamnose 1-dehydrogenase: GLAREA_03301.
- D-Mannitol 1-phosphate <=> D-Fructose 6-phosphate. D-Mannitol 1-phosphate + NAD+ <=> D-Fructose 6-phosphate + NADH + H+ (R00758, EC 1.1.1.17). Catalysed by mannitol-1-phosphate 5-dehydrogenase: GLAREA_12555.
- Mannitol <=> D-Fructose. Mannitol + NADP+ <=> D-Fructose + NADPH + H+ (R00870, EC 1.1.1.138). Catalysed by mannitol 2-dehydrogenase (NADP+): GLAREA_05217.

## Compounds on the reference map, across all species
D-Fructose 6-phosphate; D-Fructose; GDP-mannose; Glycerone phosphate; D-Glyceraldehyde 3-phosphate; D-Mannose; (S)-Lactate; L-Sorbose; alpha-D-Glucose; D-Mannose 6-phosphate; GDP-L-fucose; D-Fructose 1,6-bisphosphate; Mannitol; (S)-Lactaldehyde; Mannan; L-Rhamnose; D-Glyceraldehyde; D-Mannose 1-phosphate; D-Mannitol 1-phosphate; beta-D-Fructose 2,6-bisphosphate; D-Sorbitol; L-Rhamnulose; GDP-D-mannuronate; L-Fucose; D-Fructose 1-phosphate; Sorbitol 6-phosphate; L-Fuculose 1-phosphate; L-Rhamnulose 1-phosphate; GDP-4-dehydro-6-deoxy-D-mannose; Fructan; D-Allose; L-Fuconate; L-Fuculose; (Alginate)n; L-Rhamnonate; L-Rhamnofuranose; 1,4-beta-D-Mannan; Sorbose 1-phosphate; D-Allose 6-phosphate; GDP-6-deoxy-D-talose; L-Fucose 1-phosphate; L-Rhamnono-1,4-lactone; GDP-6-deoxy-D-mannose; beta-D-Fructose 2-phosphate; 2-Dehydro-3-deoxy-L-fuconate; 2-Dehydro-3-deoxy-L-rhamnonate; (beta-D-Mannuronate)n; Oligouronide with 4-deoxy-alpha-L-erythro-hex-4-enopyranuronosyl group; ADP-mannose; 2-(alpha-D-Mannosyl)-3-phosphoglycerate; 2-O-(alpha-D-Mannosyl)-D-glycerate; L-Fucono-1,5-lactone; D-Allulose 6-phosphate; 2,4-Diketo-3-deoxy-L-fuconate; beta-L-Fucopyranose

## Modules complete in this genome
- GDP-Man biosynthesis, Man => GDP-Man (M01015)
- GDP-Man biosynthesis, Fru-6P => GDP-Man (M01000)

## Related pathways
- Glycolysis / Gluconeogenesis; Galactose metabolism; Ascorbate and aldarate metabolism; N-Glycan biosynthesis; Amino sugar and nucleotide sugar metabolism; Pyruvate metabolism
